Photosynthesis > photophosphorylation > photosystem II > assembly > assembly factor (TerC)
Daucus carota, MapMan bin assignment (PLAZA 5.0)

Identifier: 1.1.1.3.17
Parent bin: Photosynthesis > photophosphorylation > photosystem II > assembly

Genes assigned to this bin (1):
- DCAR_014958
